One subsystem of EMBL GEMs Chitinophaga terrae Kim and Jung 2007 DSM 23920, a genome-scale metabolic model of Chitinophaga terrae Kim and Jung 2007 DSM 23920: 8 reactions and 8 genes.
The model file names no subsystems; reactions are grouped by the subsystem or pathway that their identifiers have in BiGG, VMH, KEGG or MetaCyc, so a group may be only a fragment of its pathway.

1. Oxygen Independent coproporphyrinogen-III oxidase
   2 S-Adenosyl-L-methionine + Coproporphyrinogen III + 2 NADPH + 2 Ferredoxin (oxidized form 4:2) => 2 CO2 + 2 5'-Deoxyadenosine + 2 H+ + 2 L-Methionine + 2 NADP+ + Protoporphyrinogen IX + 2 Ferredoxin (reduced form 4:2)  (cytosol)
   Genes: WP_089764007.1

2. Protoporphyrinogen oxidase (anaerobic, FAD)
   3 FAD + Protoporphyrinogen IX => 3 FADH2 + Protoporphyrin  (cytosol)
   Genes: WP_089761810.1

3. Futalosine synthase
   Chorismate + H+ + IMP + Phosphoenolpyruvate => CO2 + 2 Phosphate + Pyruvate + Futalosine  (cytosol)
   Genes: WP_089761277.1

4. Futalosine hydrolase, EC 3.2.2.26
   H2O + Futalosine => Hypoxanthine + De-hypoxanthine futalosine  (cytosol)
   Genes: WP_089762768.1

5. Dehypoxanthinylfutalosine cyclase
   2 S-Adenosyl-L-methionine + 2 Flavodoxin reduced + De-hypoxanthine futalosine => 2 5'-Deoxyadenosine + 2 Flavodoxin semi oxidized + 2 L-Methionine + Cyclic de-hypoxanthine futalosine  (cytosol)
   Genes: WP_089760401.1 or WP_089764639.1

6. 1,4-dihydroxy-6-naphthoate synthase
   Cyclic de-hypoxanthine futalosine => 1,4-Dihydroxy-2-naphthoate + D-Glyceraldehyde  (cytosol)
   Genes: WP_089762767.1

7. 5,10-methylenetetrahydrofolate reductase (FADH2), EC 1.7.99.5
   FADH2 + H+ + 5,10-Methylenetetrahydrofolate => 5-Methyltetrahydrofolate + FAD  (cytosol)

8. Phosphopantothenate-cysteine ligase, EC 6.3.2.5
   D-4'-Phosphopantothenate + CTP + L-Cysteine => N-((R)-4-Phosphopantothenoyl)-L-cysteine + CDP + H+ + Phosphate  (cytosol)
   Genes: WP_089762922.1

Genes: WP_089764007.1, WP_089762767.1, WP_089760401.1, WP_089764639.1, WP_089762768.1, WP_089761277.1, WP_089762922.1, WP_089761810.1

Subsystem: Vitamins and Cofactor Biosynthesis